MapMan bin: Cellular respiration > oxidative phosphorylation > ATP synthase complex > membrane MF0 subcomplex > subunit g
Species: Manihot esculenta
Database: MapMan bin assignment (MapMan store resource 540)
Identifier: 2.4.6.1.7
Parent bin: Cellular respiration > oxidative phosphorylation > ATP synthase complex > membrane MF0 subcomplex

Genes assigned to this bin (4):
LOC110603071, LOC110611985, LOC110602945, LOC110627180
